Methionine biosynthesis in Geminocystis herdmanii PCC 6308

Genome GCF_000332235.1 (Cyanobacteriota); 4 of 10 orthologous groups present.

- ThrA, Homoserine dehydrogenase (COG0460; EC 1.1.1.3): SYN6308_RS21210 (WP_017296480.1, 430 aa)
- MetH1, Methionine synthase I (cobalamin-dependent), methyltransferase domain (COG0646; EC 2.1.1.13): SYN6308_RS06370 (WP_017293606.1, 1183 aa)
- MetH2, Methionine synthase I, cobalamin-binding domain (COG1410; EC 2.1.1.13): SYN6308_RS06370 (WP_017293606.1, 1183 aa)
- MetK, S-adenosylmethionine synthetase (COG0192; EC 2.5.1.6): SYN6308_RS14745 (WP_017295220.1, 418 aa)
Not found in this genome: MetA (COG1897), MetC (COG0626), MET2 (COG2021), MET17 (COG2873), MetE (COG0620), MetK2 (COG1812)
